Organism: Morus notabilis
Source: PlantRegMap (part 2 of 3)
Method: promoter scan with the factor's binding motif, no further support

Genes with the motif in their promoter, continued:
L484_003250, L484_024241, L484_013120, L484_010391, L484_007245, L484_001579, L484_011661, L484_007161, L484_011152, L484_023024, L484_009867, L484_018532, L484_013794, L484_019323, L484_016113, L484_022710, L484_011956, L484_018660, L484_006175, L484_014691, L484_015322, L484_024937, L484_008946, L484_024556, L484_017526,
L484_026601, L484_009826, L484_026012, L484_019958, L484_006528, L484_004951, L484_014991, L484_013761, L484_027789, L484_024263, L484_027483, L484_025968, L484_015721, L484_001413, L484_012238, L484_024203, L484_009131, L484_012876, L484_008866, L484_005026, L484_011291, L484_025475, L484_006652, L484_014904, L484_011794,
L484_019376, L484_020338, L484_009281, L484_014867, L484_013397, L484_024734, L484_023768, L484_002975, L484_013369, L484_027084, L484_020156, L484_020988, L484_020861, L484_021668, L484_023238, L484_020691, L484_025761, L484_017860, L484_004094, L484_007700, L484_020219, L484_018713, L484_028055, L484_013010, L484_024829,
L484_017422, L484_023764, L484_022185, L484_021240, L484_024304, L484_003014, L484_000059, L484_003031, L484_013284, L484_001824, L484_016886, L484_007343, L484_019607, L484_003290, L484_021719, L484_025873, L484_011502, L484_003786, L484_027890, L484_004289, L484_004320, L484_016699, L484_006426, L484_002598, L484_012734,
L484_024695, L484_008373, L484_026928, L484_001001, L484_022906, L484_016442, L484_024300, L484_020053, L484_017518, L484_026765, L484_017734, L484_013630, L484_018075, L484_002033, L484_001034, L484_013919, L484_008501, L484_005898, L484_016325, L484_022665, L484_000247, L484_017088, L484_014375, L484_018338, L484_025960,
L484_027247, L484_012350, L484_007911, L484_003267, L484_001835, L484_025961, L484_001578, L484_009466, L484_013875, L484_022022, L484_014329, L484_025358, L484_004340, L484_027866, L484_004389, L484_013547, L484_004702, L484_022961, L484_018155, L484_014272, L484_023955, L484_011738, L484_027842, L484_007947, L484_013162,
L484_015979, L484_016970, L484_012972, L484_015717, L484_020668, L484_013697, L484_015594, L484_024464, L484_014071, L484_012522, L484_015940, L484_013979, L484_026629, L484_024571, L484_025232, L484_019991, L484_022727, L484_011049, L484_010832, L484_014644, L484_024535, L484_010209, L484_027743, L484_025595, L484_012417,
L484_023243, L484_013580, L484_020109, L484_005067, L484_010379, L484_019126, L484_025875, L484_001646, L484_000661, L484_016776, L484_009638, L484_000663, L484_004461, L484_025481, L484_005597, L484_023407, L484_016166, L484_018193, L484_016542, L484_014802, L484_010314, L484_001041, L484_008463, L484_024718, L484_005800,
L484_006890, L484_020803, L484_014414, L484_024130, L484_012674, L484_002318, L484_024358, L484_010801, L484_004915, L484_005271, L484_017671, L484_007073, L484_016497, L484_004371, L484_027392, L484_012828, L484_010247, L484_004825, L484_001524, L484_025653, L484_023830, L484_018493, L484_018015, L484_012312, L484_026205,
L484_008700, L484_001030, L484_005822, L484_006608, L484_004752, L484_022606, L484_006142, L484_011643, L484_024444, L484_004160, L484_025116, L484_003276, L484_008944, L484_027049, L484_007636, L484_020443, L484_025039, L484_007391, L484_002507, L484_017320, L484_014526, L484_027288, L484_006991, L484_004080, L484_008029,
L484_013122, L484_004345, L484_009912, L484_006694, L484_017221, L484_002207, L484_005380, L484_001021, L484_008460, L484_008533, L484_013147, L484_007459, L484_005568, L484_024242, L484_002818, L484_007122, L484_007621, L484_025493, L484_001795, L484_000867, L484_013059, L484_013355, L484_022562, L484_010273, L484_002974,
L484_016021, L484_013877, L484_004425, L484_003177, L484_022304, L484_013598, L484_026306, L484_011821, L484_014516, L484_002068, L484_007350, L484_001828, L484_011820, L484_012074, L484_018507, L484_005564, L484_027878, L484_014223, L484_004265, L484_014628, L484_016775, L484_027014, L484_004845, L484_002790, L484_003154,
L484_013411, L484_022942, L484_018788, L484_001317, L484_022503, L484_010095, L484_018920, L484_022489, L484_011576, L484_026129, L484_001672, L484_019271, L484_003824, L484_027223, L484_027749, L484_014432, L484_027188, L484_021811, L484_009124, L484_021199, L484_005617, L484_003685, L484_010971, L484_010340, L484_027350,
L484_012099, L484_021858, L484_021127, L484_017638, L484_006791, L484_024525, L484_024361, L484_021483, L484_019608, L484_027162, L484_014876, L484_000461, L484_010843, L484_018692, L484_002110, L484_008488, L484_009503, L484_024741, L484_019083, L484_019490, L484_017799, L484_017708, L484_012411, L484_000558, L484_025670,
L484_017921, L484_024715, L484_019639, L484_026525, L484_011384, L484_005900, L484_014769, L484_006753, L484_005728, L484_008760, L484_014285, L484_012893, L484_015034, L484_018320, L484_014086, L484_006778, L484_023587, L484_018510, L484_008611, L484_009558, L484_001873, L484_019429, L484_010872, L484_025228, L484_024037,
L484_011187, L484_015115, L484_022999, L484_021282, L484_021769, L484_003435, L484_008276, L484_010795, L484_017070, L484_003342, L484_013087, L484_013871, L484_006202, L484_005599, L484_001875, L484_005220, L484_001913, L484_005059, L484_027377, L484_008511, L484_014429, L484_025110, L484_026160, L484_020141, L484_021147,
L484_015204, L484_025638, L484_015709, L484_027391, L484_025406, L484_006363, L484_004268, L484_010165, L484_027843, Beta-amyrin, L484_019602, L484_013490, L484_000925, L484_019362, L484_022663, L484_015825, L484_004347, L484_007197, L484_016527, L484_009436, L484_027864, L484_008703, L484_008198, L484_015423, L484_023949,
L484_006464, L484_013444, L484_004307, L484_018719, L484_010857, L484_016025, L484_010849, L484_020078, L484_012928, L484_000378, L484_002509, L484_013267, L484_003877, L484_012147, L484_019800, L484_003184, L484_006831, L484_021394, L484_000968, L484_021825, L484_007405, L484_027387, L484_011993, L484_024064, L484_013344,
L484_022912, L484_008364, L484_015739, L484_005079, L484_008779, L484_014776, L484_009758, L484_013757, L484_024460, L484_013034, L484_019065, L484_023154, L484_011941, L484_003256, L484_017882, L484_004750, L484_026325, L484_026808, L484_010752, L484_006211, L484_004701, L484_020801, L484_005044, L484_026398, L484_003771,
L484_024806, L484_017803, L484_006251, L484_011347, L484_013542, L484_018858, L484_023950, L484_008566, L484_015148, L484_002836, L484_010944, L484_020446, L484_023006, L484_006979, L484_027235, L484_010045, L484_004248, L484_023954, L484_011133, L484_004658, L484_018032, L484_024450, L484_002702, L484_003626, L484_015120,
L484_021291, L484_027539, L484_015653, L484_020445, L484_024332, L484_017091, L484_019728, L484_017610, L484_020743, L484_014979, L484_004933, L484_027751, L484_020765, L484_012129, L484_015845, L484_007976, L484_004829, L484_008815, L484_022985, L484_004823, L484_019352, L484_007389, L484_005287, L484_023215, Chalcone,
L484_012594, L484_027782, L484_010048, L484_016874, L484_000957, L484_022578, L484_012369, L484_027064, L484_013283, L484_019585, L484_012962, L484_008169, L484_013150, L484_002380, L484_011517, L484_024979, L484_001447, L484_024273, L484_007273, L484_015106, L484_009724, L484_024381, L484_022513, L484_017276, L484_008378,
L484_013745, L484_020453, L484_006824, L484_021529, L484_026935, L484_023530, L484_009549, L484_009468, L484_024062, L484_005726, L484_025140, L484_016740, L484_009866, L484_027059, L484_000206, L484_019768, L484_023697, L484_027974, L484_005490, L484_011154, L484_023134, L484_019577, L484_012201, Splicing, L484_017309,
Retrovirus-related, L484_017207, L484_009818, L484_010930, L484_020600, L484_014599, L484_017103, L484_019127, L484_003098, L484_020255, L484_005190, L484_012606, L484_006216, L484_024020, L484_014758, L484_025297, L484_020365, L484_006573, L484_027150, L484_012925, L484_022383, L484_027733, L484_022994, L484_016522, L484_013185,
L484_011128, L484_026874, L484_006153, L484_012731, L484_010300, L484_016462, L484_008567, L484_016942, L484_002663, L484_004910, L484_011090, L484_007721, L484_024634, L484_019253, L484_027770, L484_010502, L484_010130, L484_020008, L484_018426, L484_010652, L484_023280, L484_004935, L484_009569, L484_023645, L484_004469,
L484_007398, L484_009715, L484_026108, L484_018948, L484_009001, L484_013956, L484_013805, L484_025941, L484_019163, L484_005554, L484_024887, L484_015470, L484_018485, L484_019535, L484_016282, L484_010780, L484_023901, L484_003053, L484_011298, L484_014222, L484_003442, L484_009059, L484_017079, L484_010231, L484_001582,
L484_004295, L484_008843, L484_007498, L484_004423, L484_001734, L484_014689, L484_006983, L484_022475, L484_001597, L484_018803, L484_024097, L484_015435, L484_027125, L484_023793, L484_021440, L484_001422, L484_020178, L484_015016, L484_010966, L484_002750, L484_007337, L484_024355, L484_006156, L484_008603, L484_022400,
L484_022174, L484_013730, L484_001566, L484_015482, L484_000575, L484_017914, L484_019228, L484_004792, L484_002826, L484_011802, L484_006859, L484_018852, L484_015697, L484_002452, L484_006128, L484_001245, L484_015439, L484_004041, L484_004046, L484_007049, L484_026509, L484_015711, L484_003689, L484_019723, L484_017016,
L484_028050, L484_017828, L484_002064, L484_008649, L484_004985, L484_012274, L484_009959, L484_020103, L484_002680, L484_026360, L484_006561, L484_000272, L484_007802, L484_014106, L484_001594, L484_008203, L484_013974, L484_008264, L484_007697, L484_003681, L484_019764, L484_027628, L484_026880, L484_008042, UDP-glycosyltransferase,
L484_009807, L484_015091, L484_010558, L484_003624, L484_003160, L484_016399, L484_001040, L484_006064, L484_010573, L484_009497, L484_026237, L484_008696, L484_002373, L484_021250, L484_013829, L484_024213, L484_008610, L484_017833, L484_006995, L484_001227, L484_006465, L484_017806, L484_004571, L484_023797, L484_020766,
L484_007070, L484_017119, L484_013167, L484_024116, L484_011403, L484_022523, L484_014540, L484_004527, L484_023865, L484_020878, L484_013511, L484_022753, L484_006343, L484_006249, L484_017294, L484_012050, L484_002521, L484_015632, L484_000282, L484_015489, L484_013170, L484_023548, L484_015783, L484_015732, L484_001085,
L484_005154, L484_020599, L484_006878, L484_021836, L484_006740, L484_023740, L484_001975, L484_020114, L484_024992, L484_011378, L484_005692, L484_009024, L484_018429, L484_003352, L484_012191, L484_008790, L484_014183, L484_027704, L484_017160, L484_006533, L484_024505, L484_023123, L484_008527, L484_027110, L484_013834,
L484_026704, L484_012857, L484_008391, L484_015560, L484_014011, L484_016104, L484_024868, L484_027543, L484_022667, L484_007668, L484_027982, L484_018786, L484_015465, L484_008518, L484_004068, L484_019417, L484_021938, L484_014928, L484_024218, L484_001700, L484_023406, L484_013803, L484_024507, L484_000710, L484_004201,
L484_006491, L484_000639, L484_016526, L484_019495, L484_008665, L484_024249, L484_009017, L484_003922, L484_019891, L484_002930, L484_024629, L484_002954, L484_013237, L484_022481, L484_024678, L484_010489, L484_006011, L484_021132, L484_007701, L484_023293, L484_027159, L484_011007, L484_023853, L484_010334, L484_018494,
L484_012911, L484_006933, L484_027192, L484_020289, L484_010887, L484_018129, L484_013754, L484_008036, L484_003924, L484_019051, L484_023143, L484_014154, L484_018072, L484_015990, L484_006588, L484_027554, L484_012556, L484_024874, L484_019678, L484_018308, L484_021381, L484_026164, L484_024046, L484_011171, L484_009927,
L484_015511, L484_007202, L484_011073, L484_002296, L484_016296, L484_025882, L484_004385, L484_017653, L484_007597, L484_016572, L484_000959, L484_008270, L484_022558, L484_000744, L484_011134, L484_005063, L484_013226, L484_027146, L484_003378, L484_015637, L484_003367, L484_014100, L484_012148, L484_009965, L484_027502,
L484_016043, L484_027699, L484_017794, Beta-glucosidase, L484_014139, L484_007149, L484_027896, L484_020230, L484_016324, L484_016801, L484_007077, L484_004086, L484_027473, L484_023735, L484_013473, L484_026599, L484_027761, L484_008210, L484_006867, L484_015099, L484_015166, L484_017624, L484_008317, L484_020028, L484_008745,
L484_006613, L484_018267, L484_014491, L484_002462, L484_023860, L484_006062, L484_021164, L484_024997, L484_013388, L484_015645, L484_022971, L484_009611, L484_010008, L484_022723, L484_013703, L484_016812, L484_022526, L484_015897, L484_019073, L484_019107, L484_021696, L484_020995, L484_015469, L484_003775, L484_011563,
L484_008519, L484_000825, L484_002423, L484_004626, L484_010751, L484_003658, L484_026518, L484_002577, L484_010168, L484_001843, L484_017093, L484_023785, L484_003415, L484_017253, L484_001219, L484_010459, L484_016736, L484_009819, L484_002198, L484_009673, L484_011944, L484_010756, L484_025667, L484_003039, L484_010367,
L484_001532, MADS-box, L484_021427, L484_001882, L484_000991, L484_027621, L484_021580, L484_022025, L484_011112, L484_018598, L484_020805, L484_013650, L484_005988, L484_001300, L484_022676, L484_019087, L484_015271, L484_005013, L484_013922, L484_009602, L484_008315, L484_027868, L484_013372, L484_008376, L484_002665,
L484_026271, L484_009971, L484_025652, L484_010632, L484_027073, L484_026262, L484_021646, L484_018218, L484_004577, L484_014355, L484_021639, L484_017988, L484_006996, L484_022196, L484_009504, L484_010237, L484_014613, L484_003389, L484_020899, Cytochrome, L484_001988, L484_022359, L484_000509, L484_011556, L484_007688,
L484_006243, L484_011396, L484_011604, L484_002454, L484_020551, L484_019852, L484_018294, L484_023155, L484_001492, L484_022795, L484_019734, L484_026679, L484_001235, L484_018651, L484_000502, L484_026001, L484_003072, L484_008508, L484_004504, L484_018633, L484_016688, L484_004373, L484_016354, L484_021537, L484_017981,
L484_009551, L484_027220, L484_008852, L484_016912, L484_002592, L484_007138, L484_013736, L484_008177, L484_006393, L484_012313, L484_017864, L484_001327, L484_020364, L484_014372, L484_020760, L484_015794, L484_011088, L484_006619, L484_020244, L484_005335, L484_000822, L484_002192, L484_013154, L484_008436, L484_020796,
L484_012663, L484_021803, L484_026281, L484_005359, L484_006360, L484_023026, L484_023644, L484_002573, L484_011075, L484_006836, L484_027998, L484_012737, L484_008031, L484_023376, L484_005908, L484_025000, L484_006623, L484_021724, L484_019709, L484_009675, L484_015851, L484_002635, L484_018318, L484_022551, L484_026157,
L484_025852, L484_020960, L484_017000, L484_006511, L484_002566, L484_015359, L484_007156, L484_015164, L484_020151, L484_007541, L484_019807, L484_011598, L484_012190, L484_014745, L484_019946, L484_012780, L484_015737, L484_016300, L484_017163, L484_001307, L484_020081, L484_028077, L484_024451, L484_015219, L484_018139,
L484_009401, L484_015974, L484_006504, L484_010133, L484_025117, L484_025529, L484_017484, L484_019396, L484_001175, L484_012994, L484_026796, L484_019211, L484_006590, L484_023181, L484_015488, L484_005778, L484_011308, L484_024089, L484_007180, L484_021916, L484_002734, L484_008958, L484_013762, L484_004136, L484_019000,
L484_024333, L484_024852, L484_008190, L484_014762, L484_009094, L484_005431, L484_009237, L484_021408, L484_026369, L484_019804, L484_006823, L484_015478, L484_002798, L484_017418, L484_003957, L484_009876, L484_019402, L484_022615, L484_011453, L484_014245, L484_020388, L484_012088, L484_008965, L484_018634, L484_001339,
L484_025421, L484_016348, L484_021249, L484_011137, L484_008064, L484_003254, L484_002015, L484_016353, L484_016499, L484_001482, L484_020586, L484_009008, L484_022724, L484_008839, L484_018674, L484_002614, L484_024818, L484_017809, L484_023714, L484_022177, L484_019506, L484_008267, L484_003345, L484_003473, L484_026100,
L484_020569, L484_010519, L484_012063, L484_018040, L484_008188, L484_011402, L484_003234, L484_012403, L484_011625, L484_024819, L484_016657, L484_012329, L484_022995, L484_009745, L484_002342, L484_015184, L484_009660, L484_019878, L484_004284, L484_012455, L484_020116, L484_017398, L484_019526, L484_002426, L484_009297,
L484_014669, L484_010010, L484_005711, L484_000525, L484_024531, L484_004350, L484_019890, L484_021545, L484_003967, L484_014454, L484_027058, L484_011627, L484_023925, L484_019102, L484_010049, L484_004032, L484_014461, L484_011044, L484_026805, L484_022941, L484_013193, L484_016632, L484_002837, L484_020142, L484_027578,
L484_021436, L484_011153, L484_028076, L484_027390, L484_025068, L484_006947, L484_017524, L484_019785, L484_019798, L484_003246, L484_021474, L484_015786, L484_017077, L484_022357, L484_026515, L484_005264, L484_017859, L484_006506, L484_003360, L484_021988, L484_018111, L484_011436, L484_005088, L484_009137, L484_008195,
L484_016764, L484_024490, L484_007442, L484_000321, L484_009206, L484_012086, L484_007403, L484_021615, L484_000337, L484_014309, L484_016259, L484_011753, L484_001806, L484_008045, L484_024693, L484_012905, L484_013879, L484_020145, L484_023375, L484_017137, L484_019200, L484_027931, L484_020964, L484_016667, L484_008917,
L484_024621, L484_003051, L484_025973, L484_017474, L484_000120, L484_014153, L484_020104, L484_007520, L484_015838, L484_003841, L484_001008, L484_003078, L484_015844, L484_019187, L484_025376, L484_021006, L484_026376, L484_003221, L484_005056, L484_020654, L484_005260, L484_016816, L484_015589, L484_022395, L484_011494,
L484_010725, L484_026169, L484_025678, L484_022365, L484_022922, L484_007065, L484_009044, L484_009351, L484_011786, L484_018187, L484_023216, L484_023628, L484_001267, L484_022681, L484_010039, L484_003175, L484_017773, L484_024801, L484_017826, L484_021094, L484_009112, L484_012504, L484_022750, L484_006351, L484_002265,
L484_020923, E3, L484_004890, L484_025743, L484_015158, L484_027409, L484_013446, L484_018288, L484_025088, L484_008158, L484_021666, L484_009043, L484_023946, L484_005237, L484_022669, L484_020312, L484_001324, L484_024169, L484_012600, L484_003839, L484_012912, L484_013778, L484_001207, L484_023525, L484_008833,
L484_022545, L484_004377, L484_014442, L484_018222, L484_004072, L484_001883, L484_013811, L484_006405, L484_019027, L484_006913, L484_026937, L484_003393, L484_005039, L484_015384, L484_018740, L484_026315, L484_009180, L484_017448, L484_016286, L484_006356, L484_024105, L484_025909, L484_019578, L484_002935, L484_013828,
L484_018756, L484_020245, L484_026255, L484_013768, L484_015538, L484_027994, L484_021688, L484_025004, L484_014470, L484_022096, L484_019304, L484_012597, L484_023523, L484_016691, L484_013138, L484_017256, L484_015983, L484_020580, L484_021139, L484_016210, L484_005346, L484_011195, L484_012413, L484_021875, L484_014656,
L484_026410, L484_002873, L484_005332, L484_018996, L484_010997, L484_004854, L484_008486, L484_014206, L484_028071, L484_018546, L484_007795, L484_023104, L484_013845, L484_020194, L484_026735, L484_008102, L484_009141, L484_008763, L484_021800, L484_002335, L484_027081, L484_001099, L484_004363, L484_001440, L484_003323,
L484_019086, L484_003337, L484_009916, L484_013175, L484_014288, L484_017084, L484_011190, L484_005791, L484_006997, L484_022272, L484_004691, L484_008375, L484_024494, L484_003540, L484_020003, L484_006961, L484_022736, L484_014141, L484_014411, L484_022722, L484_010211, L484_020618, L484_018576, L484_020497, L484_011972,
L484_010012, L484_003998, L484_027458, L484_025165, L484_011646, L484_018181, L484_022537, L484_013904, L484_007600, L484_021630, L484_023374, L484_007960, L484_012714, L484_008942, L484_011016, L484_002901, L484_020945, L484_001291, L484_001861, L484_007449, L484_018323, L484_001218, L484_005441, L484_011285, L484_005667,
L484_018202, L484_011810, L484_021459, L484_000307, L484_020641, L484_026823, L484_004397, L484_012709, L484_023095, L484_003546, L484_009771, L484_005252, L484_003767, L484_014618, L484_015535, L484_023705, L484_019766, L484_025160, L484_012188, L484_023900, L484_007218, L484_024225, L484_025618, L484_010461, L484_017915,
L484_015375, L484_022640, L484_008664, L484_020881, L484_013678, L484_026446, L484_016412, L484_022978, L484_000632, L484_025571, L484_006383, L484_021398, L484_020071, L484_012009, L484_021674, L484_025308, L484_008053, L484_003377, L484_016551, L484_008289, L484_001080, L484_004700, L484_015234, L484_024610, L484_018225,
L484_015376, L484_016876, L484_017982, L484_010135, L484_014082, L484_022595, L484_016218, L484_009663, L484_018270, L484_012716, L484_003577, L484_024272, L484_016797, L484_022122, L484_006844, L484_022682, L484_018050, L484_011309, L484_012138, L484_025602, L484_008389, L484_025258, L484_019061, L484_018760, L484_008245,
L484_001624, L484_003911, L484_011341, L484_013639, L484_021768, L484_015621, L484_013470, L484_013013, L484_020233, L484_010747, L484_010759, L484_018977, L484_027380, L484_025821, L484_023596, L484_013721, L484_011418, L484_006229, L484_006654, L484_005479, L484_027648, L484_009953, L484_007081, L484_014962, L484_022217,
L484_022143, L484_003789, L484_020347, L484_008931, L484_026608, L484_021856, L484_011691, L484_025536, L484_026705, L484_011768, L484_003029, L484_016529, L484_027477, L484_003721, L484_017481, L484_003520, L484_006357, L484_001086, L484_010567, L484_016561, L484_026246, L484_020487, L484_002456, L484_002475, L484_008362,
L484_026278, L484_011235, L484_007208, L484_017668, L484_006683, L484_006231, L484_004332, L484_000595, L484_003504, L484_022577, L484_002984, L484_005668, L484_026804, L484_016742, L484_026207, L484_017326, L484_007806, L484_022353, L484_023964, L484_019167, L484_017748, L484_009731, L484_011289, L484_011213, L484_024253,
L484_025859, L484_006375, L484_025153, L484_003167, L484_009129, L484_008057, L484_000802, L484_024476, L484_026561, L484_025053, L484_025992, L484_017956, L484_000296, L484_013821, L484_000625, L484_007318, L484_003253, L484_003190, L484_004721, L484_008920, L484_001303, L484_008604, L484_025863, L484_004465, L484_023458,
L484_006790, L484_001299, L484_005495, L484_024375, L484_014062, L484_005571, L484_008063, L484_025651, L484_016096, L484_014815, L484_005040, L484_005344, L484_009306, L484_015767, L484_011939, L484_022694, L484_023372, L484_022495, L484_026553, L484_006916, L484_003287, L484_001487, L484_013241, L484_002832, L484_016505,
L484_014420, L484_023758, L484_012314, L484_026589, L484_002048, L484_022305, L484_003491, L484_025917, L484_013151, L484_010540, L484_019267, L484_005637, L484_008557, L484_002045, L484_023378, L484_000592, L484_018443, L484_016834, L484_003589, L484_008372, L484_000360, L484_011497, L484_005909, L484_021902, L484_001059,
L484_005729, L484_020182, L484_012742, L484_026746, L484_016882, L484_019980, L484_017640, L484_023809, L484_015132, L484_000026, L484_022452, L484_000864, L484_008608, L484_014378, L484_020506, L484_024776, L484_025237, L484_008631, L484_022145, L484_002381, L484_011510, L484_015150, L484_021031, L484_026375, L484_009413,
L484_020860, L484_001541, L484_011919, L484_022077, L484_018357, L484_010828, L484_018094, L484_003548, L484_017707, L484_010775, L484_027944, L484_004218, L484_024988, L484_025066, L484_001996, L484_006800, L484_017201, L484_024929, L484_007414, L484_016622, L484_007967, L484_024337, L484_021622, L484_001602, L484_013738,
L484_005871, L484_008544, L484_000197, L484_013202, L484_006911, L484_003425, L484_002910, L484_005110, L484_007048, L484_001292, L484_025855, L484_027654, L484_000967, L484_024289, L484_012284, L484_012580, L484_005318, L484_023056, L484_008055, L484_025539, L484_001551, L484_008121, L484_026475, L484_014269, L484_006585,
L484_005574, L484_020291, L484_002648, L484_016269, L484_023772, L484_027665, L484_025893, L484_020339, L484_001150, L484_002624, L484_012134, L484_021151, L484_000590, L484_021105, L484_023699, L484_023986, L484_010422, L484_011587, L484_017827, L484_006635, L484_023167, L484_024566, L484_008424, L484_014079, L484_020773,
L484_024239, L484_007530, L484_006151, L484_006730, L484_001659, L484_023597, L484_027416, L484_028057, L484_023952, L484_020553, L484_007779, L484_003791, L484_023193, L484_013747, L484_013807, L484_018571, L484_019138, L484_002086, L484_025025, L484_012510, L484_022662, L484_027468, L484_007333, L484_002038, L484_024869,
L484_014227, L484_008124, L484_011911, L484_011814, L484_024767, L484_028006, L484_027271, L484_025755, L484_023615, L484_013099, L484_006362, L484_002148, L484_005382, L484_025111, L484_016493, L484_011600, L484_014155, L484_009645, L484_001140, L484_007601, L484_027529, L484_023356, L484_020503, L484_025835, L484_020376,
L484_004615, L484_026163, L484_015887, L484_011831, L484_000324, L484_022190, L484_020366, L484_012934, L484_017840, L484_020340, L484_025559, L484_016908, L484_017010, L484_012659, L484_019437, L484_022055, L484_013204, L484_014174, L484_016836, L484_004030, L484_017057, L484_016168, L484_016595, L484_015698, L484_015225,
L484_005078, L484_014137, L484_021255, L484_022547, L484_027923, L484_019372, L484_011142, L484_014608, L484_021351, L484_002843, L484_020330, L484_009048, L484_002502, L484_002890, L484_018328, L484_023761, L484_018613, L484_026151, L484_019553, L484_018255, L484_000182, L484_024672, L484_008282, L484_024398, L484_011612,
L484_026946, L484_004275, L484_018520, Exocyst, L484_010455, L484_004073, L484_016086, L484_023598, L484_010633, L484_024892, L484_021107, L484_020822, L484_022221, L484_022751, L484_017475, L484_022008, L484_001058, L484_021055, L484_015764, L484_009163, L484_021470, L484_000302, L484_005828, L484_022123, L484_027862,
L484_021624, L484_024455, L484_007811, L484_019115, L484_006805, L484_004287, L484_014733, L484_015107, L484_007360, L484_015053, L484_027365, L484_004233, L484_001213, L484_027048, L484_009639, L484_011518, L484_018715, L484_005186, L484_005099, L484_025847, L484_018556, L484_007671, L484_016236, L484_001446, L484_002997,
L484_012586, L484_013268, L484_001270, L484_000181, L484_017868, L484_014959, L484_013635, L484_014971, L484_015595, L484_023568, L484_023961, L484_012033, L484_022820, L484_017960, L484_005325, L484_002777, L484_013652, L484_012625, L484_006524, L484_024520, L484_017039, L484_019651, L484_021544, L484_009863, L484_014191,
L484_004946, L484_000909, L484_001767, L484_004318, L484_018807, L484_009276, L484_003477, L484_024275, L484_026582, L484_003223, L484_000467, L484_014647, L484_018845, L484_003931, L484_002074, L484_023080, L484_017327, L484_017802, L484_026021, L484_012078, L484_016894, L484_026870, L484_019544, L484_001310, L484_021232,
L484_002709, L484_020787, L484_010836, L484_006625, L484_023702, L484_010863, L484_015574, L484_019686, L484_023662, L484_016331, L484_021254, L484_027202, L484_026397, L484_014334, L484_006293, L484_021509, L484_008490, L484_010416, L484_015431, L484_012676, L484_009223, L484_004360, L484_025315, L484_000212, L484_006547,
L484_011607, L484_010111, L484_010947, L484_017411, L484_012322, L484_026697, L484_022292, L484_000890, L484_020345, L484_004779, L484_017268, L484_025393, L484_007271, L484_004477, L484_004383, L484_011159, L484_011575, L484_021498, L484_012375, L484_012768, L484_007198, L484_014005, L484_021720, L484_018447, L484_014570,
L484_013315, L484_021669, L484_015835, L484_000320, L484_027745, L484_023821, L484_022708, L484_003782, L484_010150, L484_018496, L484_023332, L484_001979, L484_009263, L484_025888, L484_024682, L484_022641, L484_004616, L484_021168, L484_015245, L484_006224, L484_013278, L484_017494, L484_019539, L484_004987, L484_016963,
L484_017442, L484_004962, L484_007944, L484_002204, L484_020448, L484_014425, L484_020814, L484_013232, L484_006812, L484_011313, L484_005187, L484_020166, L484_000548, L484_018045, L484_009797, L484_016635, L484_006563, L484_002996, L484_000767, L484_010979, L484_017035, L484_022674, L484_021894, L484_014376, L484_028005,
L484_008420, L484_013116, L484_010512, L484_012767, L484_020726, L484_022926, L484_004684, L484_008219, L484_015415, L484_024422, L484_008699, L484_005963, L484_016900, L484_010288, L484_010254, L484_002830, L484_023079, L484_002530, L484_027619, L484_019052, L484_023871, L484_004422, L484_027755, L484_001255, L484_016560,
L484_027934, L484_016708, L484_025686, L484_016967, L484_008142, L484_014152, L484_022687, L484_003227, L484_015607, L484_014256, L484_002570, L484_013333, L484_003114, L484_021230, L484_025974, L484_006736, L484_021776, L484_006716, L484_002431, L484_022835, L484_025839, L484_005464, L484_018263, L484_007244, TMV

Regulon: L484_008109 targets
